Entner-Doudoroff pathway in Methylococcus capsulatus str. Bath

Class: Carbohydrate metabolism. Proteins placed by automatic annotation (unreviewed entries).

Member: phosphogluconate dehydratase (EC 4.2.1.12). Genes: edd (MCA0037, Q60CU6)
  6-phospho-D-gluconate = 2-dehydro-3-deoxy-6-phospho-D-gluconate + H2O [RHEA:17277]
